# Motor proteins - Tinamus guttatus (white-throated tinamou)
KEGG pathway tgt04814
Organism: Tinamus guttatus (white-throated tinamou) (Eukaryotes > Animals > Birds > Palaeognathae)
The steps and any description are KEGG's general ones. This genome's genes are matched to them by orthology.
Only part of this genome's gene assignments is listed here.
Class: Cellular Processes > Cell motility

Genes
* DCTN1 (104577704): dynactin 1 [K04648]
* ACTB (104573928): actin, cytoplasmic 1 [K05692]
* 104577607: actin, cytoplasmic type 5 [K05692]
* ACTG1 (104580513): actin, cytoplasmic 2 [K05692]
* MYL1 (104575234): myosin light chain 1/3, skeletal muscle isoform isoform X1 [K05738]
* TNNC1 (104576516): LOW QUALITY PROTEIN: troponin C, slow skeletal and cardiac muscles [K05865]
* 104568151: tubulin alpha-1A chain-like [K07374]
* 104568175: tubulin alpha-1A chain [K07374]
* 104568430: LOW QUALITY PROTEIN: tubulin alpha-5 chain-like [K07374]
* 104568431: tubulin alpha-5 chain-like [K07374]
* 104569884: tubulin alpha-3 chain [K07374]
* 104576325: tubulin alpha-8 chain [K07374]
* 104578508: tubulin alpha-3 chain [K07374]
* 104581155: tubulin alpha-4 chain-like [K07374]
* TUBA8 (104581156): tubulin alpha-8 chain [K07374]
* TUBB4B (104568653): tubulin beta-4B chain [K07375]
* 104571099: tubulin beta chain-like [K07375]
* 104577984: tubulin beta chain-like [K07375]
* TUBB1 (104578572): tubulin beta-1 chain [K07375]
* 104578597: tubulin beta-1 chain-like [K07375]
* MYO3A (104567768): myosin-IIIa [K08834; EC 2.7.11.1]
* MYO3B (104570478): myosin-IIIb [K08834; EC 2.7.11.1]
* TPM3 (104574608): tropomyosin alpha-3 chain isoform X1 [K09290]
* MYL2 (104564619): myosin regulatory light chain 2, ventricular/cardiac muscle isoform [K10351]
* MYH9 (104566213): myosin-9 [K10352]
* MYH10 (104572749): LOW QUALITY PROTEIN: myosin-10 [K10352]
* ACTA1 (104573046): actin, alpha skeletal muscle [K10354]
* MYO1B (104565534): unconventional myosin-Ib isoform X1 [K10356]
* MYO1F (104568050): LOW QUALITY PROTEIN: unconventional myosin-If [K10356]
* 104569674: unconventional myosin-Ic [K10356]
* MYO1H (104570597): unconventional myosin-Ih [K10356]
* MYO1E (104573601): unconventional myosin-Ie [K10356]
* MYO1D (104579310): LOW QUALITY PROTEIN: unconventional myosin-Id [K10356]
* 104570800: LOW QUALITY PROTEIN: unconventional myosin-Vb-like [K10357]
* MYO5A (104572144): unconventional myosin-Va isoform X1 [K10357]
* MYO6 (104566401): unconventional myosin-VI [K10358]
* MYO7A (104567389): myosin VIIa [K10359]
* MYO9B (104567605): myosin IX [K10360]
* MYO9A (104571682): myosin IX [K10360]
* MYO18B (104564431): myosin XVIII [K10362]
* 104569600: myosin XVIII [K10362]
* CAPZA1 (104569822): F-actin-capping protein subunit alpha-1 [K10364]
* CAPZA2 (104573696): F-actin-capping protein subunit alpha-2 [K10364]
* 104579249: F-actin-capping protein subunit alpha-2-like [K10364]
* CAPZB (104569452): F-actin-capping protein subunit beta isoforms 1 and 2 [K10365]
* TNNI1 (104566654): troponin I, slow skeletal muscle [K10371]
* TPM1 (104572297): tropomyosin alpha-1 chain isoform X1 [K10373]
* 104564770: tropomyosin 2 [K10374]
* 104575227: tropomyosin 2 [K10374]
* TPM4 (104572821): tropomyosin alpha-4 chain [K10375]
* TUBG1 (104571830): tubulin gamma [K10389]
* TUBD1 (104575336): tubulin delta [K10390]
* TUBE1 (104569809): tubulin epsilon [K10391]
* KIF24 (104566544): kinesin family member 2/24 [K10393]
* KIF2A (104567217): kinesin family member 2/24 [K10393]
* KIF2C (104575733): kinesin family member 2/24 [K10393]
* KIF2A (104577658): kinesin family member 2/24 [K10393]
* 104578893: kinesin family member 2/24 [K10393]
* KIF3A (104565936): kinesin family member 3A [K10394]
* KIF4A (104571441): kinesin family member 4 [K10395]
* KIF5C (104564986): kinesin heavy chain isoform 5C [K10396; EC 5.6.1.3]
* KIF5B (104577148): kinesin-1 heavy chain [K10396; EC 5.6.1.3]
* KIF6 (104568296): kinesin family member 6/9 [K10397]
* KIF9 (104570961): kinesin family member 6/9 [K10397]
* KIF11 (104566389): kinesin family member 11 [K10398]
* KIF15 (104569490): kinesin family member 15 [K10400]
* KIF18A (104579046): kinesin family member 18A [K10401]
* 104574106: kinesin family member 20 [K10402]
* KIF20B (104574748): kinesin family member 20 [K10402]
* KIF20A (104575751): kinesin family member 20 [K10402]
* KIF26B (104567693): kinesin family member 26 [K10404]
* KIF26A (104576176): kinesin family member 26 [K10404]
* KIFC3 (104570364): kinesin family member C2/C3 [K10406]
* KLC4 (104568413): kinesin light chain [K10407]
* KLC1 (104576496): kinesin light chain [K10407]
* DNAH17 (104566093): dynein axonemal heavy chain [K10408]
* DNAH9 (104569359): dynein axonemal heavy chain [K10408]
* DNAH12 (104570020): dynein axonemal heavy chain [K10408]
* DNAH5 (104570826): dynein axonemal heavy chain [K10408]
* DNAH3 (104571006): dynein axonemal heavy chain [K10408]
* DNAH7 (104572322): dynein axonemal heavy chain [K10408]
* DNAH8 (104574333): dynein axonemal heavy chain [K10408]
* DNAH10 (104574847): dynein axonemal heavy chain [K10408]
* DNAH1 (104577445): dynein axonemal heavy chain [K10408]
* DNALI1 (104574695): dynein axonemal light intermediate chain 1 [K10410]
* DNAL1 (104578701): dynein axonemal light chain 1 [K10411]
* DNAL4 (104572929): dynein axonemal light chain 4 [K10412]
* DYNC1H1 (104568352): LOW QUALITY PROTEIN: cytoplasmic dynein 1 heavy chain 1 [K10413]
* DYNC1I2 (104574398): dynein cytoplasmic 1 intermediate chain [K10415]
* DYNC1I1 (104575026): dynein cytoplasmic 1 intermediate chain [K10415]
* DYNC1LI1 (104572184): dynein cytoplasmic 1 light intermediate chain [K10416]
* DYNC1LI2 (104577403): dynein cytoplasmic 1 light intermediate chain [K10416]
* DYNC2LI1 (104576032): dynein cytoplasmic 2 light intermediate chain [K10417]
* DYNLRB2 (104567834): dynein light chain roadblock-type [K10419]
* DYNLRB1 (104579840): dynein light chain roadblock-type [K10419]
* DYNLT3 (104575702): dynein light chain Tctex-type 1/3 [K10420]
* DYNLT1 (104577233): dynein light chain Tctex-type 1/3 [K10420]
* DCTN3 (104579079): dynactin 3 [K10425]
* DCTN4 (104567698): dynactin 4 [K10426]
* DCTN5 (104569280): dynactin 5 [K10427]
* DCTN6 (104564796): dynactin 6 [K10428]
* DNAI2 (104564441): dynein axonemal intermediate chain 2 [K11143]
* CENPE (104570081): centromeric protein E [K11498]
* TNNC2 (104566755): troponin C, skeletal muscle [K12042]
* TNNI2 (104570711): troponin I, fast skeletal muscle [K12043]
* TNNT2 (104566659): troponin T, cardiac muscle [K12045]
* TNNT3 (104570712): troponin T, fast skeletal muscle [K12046]
* ACTA2 (104579298): actin, aortic smooth muscle [K12313]
* ACTC1 (104564432): actin, alpha cardiac muscle 1 [K12314]
* 104567934: actin, alpha skeletal muscle B-like [K12314]
* 104566030: myosin X [K12559]
* MYO10 (104579867): myosin X [K12559]
* MYL3 (104566442): myosin light chain 3 [K12749]
* MYL4 (104574511): myosin light chain 4 [K12750]
* MYL6 (104579088): myosin light polypeptide 6-like [K12751]
* MYL9 (104578088): myosin regulatory light polypeptide 9 [K12755]
* MYL10 (104569738): myosin regulatory light chain 10 [K12756]
* 104575766: myosin regulatory light chain 2, smooth muscle minor isoform [K12757]
* STARD9 (104578708): StAR-related lipid transfer protein 9 [K16491]
* HOOK3 (104572795): protein HOOK3 [K16536]
* ACTR1A (104580780): alpha-centractin [K16575]
* ACTR10 (104576150): actin-related protein 10 [K16576]
* BICDL1 (104577596): BICD family-like cargo adapter [K16756]
* KIF23 (104570409): kinesin family member 23 [K17387]
* MYO16 (104569802): myosin XVI [K17481]
* 104564641: myosin heavy chain 6/7 [K17751]
* KIF13B (104564314): kinesin family member 13 [K17914]
* KIF13A (104580714): kinesin family member 13 [K17914]
* KIF14 (104569258): kinesin family member 14 [K17915]
* KIF16B (104580134): kinesin family member 16B [K17916]
* KIF7 (104565788): kinesin family member 7 [K18806]
* KIF3B (104571418): kinesin family member 3B [K20196]
* KIF3C (104569877): kinesin family member 3C [K20197]
* KIF17 (104566959): kinesin family member 17 [K20198]
* MYO7B (104565514): myosin VIIb [K21868]
* KIF21A (104574799): kinesin family member 21 [K24185]
* KIF21B (104576527): kinesin family member 21 [K24185]
* KIF27 (104572630): kinesin family member 27 [K24186]
* 104566362: myosin heavy chain 1/2/3/4/8/13/7B/15 [K24220]
* 104569379: myosin heavy chain 1/2/3/4/8/13/7B/15 [K24220]
* 104574428: myosin heavy chain 1/2/3/4/8/13/7B/15 [K24220]
* MYH15 (104576055): myosin-15 [K24220]
* MYH7B (104580470): myosin-7B [K24220]
* DNAI3 (104575620): dynein axonemal intermediate chain 3 [K24722]
* KIFAP3 (104574610): kinesin-associated protein 3 [K25388]
* DYNLT2 (104573841): dynein light chain Tctex-type 2 [K25419]
* MYO19 (104571688): myosin XIX [K25838]
* KIF18B (104579788): kinesin family member 18B [K26156]
